# Cysteine and methionine metabolism - Methylorubrum extorquens DM4
KEGG pathway mdi00270
Organism: Methylorubrum extorquens DM4 (Prokaryotes > Bacteria > Alphaproteobacteria > Methylorubrum)
Genes are placed on KEGG's reference pathway by orthology. The organism may not use every step.
Class: Metabolism > Amino acid metabolism

Methionine biosynthesis, aspartate => homoserine => methionine (module M00017, complete in this genome)
1. L-Aspartate => 4-Phospho-L-aspartate. ATP + L-Aspartate <=> ADP + 4-Phospho-L-aspartate (R00480, EC 2.7.2.4). Catalysed by aspartate kinase: ask (METDI1104).
2. 4-Phospho-L-aspartate => L-Aspartate 4-semialdehyde. L-Aspartate 4-semialdehyde + Orthophosphate + NADP+ <=> 4-Phospho-L-aspartate + NADPH + H+ (R02291, EC 1.2.1.11). Catalysed by aspartate-semialdehyde dehydrogenase: asdB (METDI3465).
3. L-Aspartate 4-semialdehyde <=> L-Homoserine. L-Homoserine + NAD+ <=> L-Aspartate 4-semialdehyde + NADH + H+ (R01773, EC 1.1.1.3). Catalysed by homoserine dehydrogenase: hom (METDI2730). Alternatively: L-Homoserine + NADP+ <=> L-Aspartate 4-semialdehyde + NADPH + H+ (R01775, EC 1.1.1.3). Catalysed by homoserine dehydrogenase: hom.
4. L-Homoserine <=> O-Succinyl-L-homoserine. Succinyl-CoA + L-Homoserine <=> CoA + O-Succinyl-L-homoserine (R01777, EC 2.3.1.46). Catalysed by homoserine O-acetyltransferase/O-succinyltransferase: metX (METDI2437), METDI4178, METDI5061; homoserine O-succinyltransferase/O-acetyltransferase: METDI5657.
5. O-Succinyl-L-homoserine => L-Cystathionine. O-Succinyl-L-homoserine + L-Cysteine <=> L-Cystathionine + Succinate (R03260, EC 2.5.1.48). Catalysed by cystathionine gamma-synthase: METDI3626, metB (METDI4488).
6. From the product of step 3: L-Homoserine => O-Phospho-L-homoserine. Reaction R01771. No gene is listed for this step.
7. O-Phospho-L-homoserine => L-Cystathionine. Reaction R13363. No gene is listed for this step.
8. L-Cystathionine => L-Homocysteine. L-Cystathionine + H2O <=> L-Homocysteine + Ammonia + Pyruvate (R01286, EC 4.4.1.13). Catalysed by cysteine-S-conjugate beta-lyase: metC (METDI5256).
9. L-Homocysteine => L-Methionine. 5-Methyltetrahydrofolate + L-Homocysteine <=> Tetrahydrofolate + L-Methionine (R00946, EC 2.1.1.13). Catalysed by 5-methyltetrahydrofolate--homocysteine methyltransferase: metH (METDI2267).

Cysteine biosynthesis, serine => cysteine (module M00021, complete in this genome)
1. L-Serine <=> O-Acetyl-L-serine. L-Serine + Acetyl-CoA <=> O-Acetyl-L-serine + CoA (R00586, EC 2.3.1.30). Catalysed by serine O-acetyltransferase: cysE-2 (METDI1752), cysE-1 (METDI2880).
2. O-Acetyl-L-serine + Hydrogen sulfide => L-Cysteine. O-Acetyl-L-serine + Hydrogen sulfide <=> L-Cysteine + Acetate (R00897, EC 2.5.1.47). Catalysed by cysteine synthase: cysK (METDI1120), cysK (METDI2049).

Methionine degradation (module M00035, partly present)
1. L-Methionine => S-Adenosyl-L-methionine. Orthophosphate + Diphosphate + S-Adenosyl-L-methionine <=> ATP + L-Methionine + H2O (R00177, EC 2.5.1.6). Catalysed by S-adenosylmethionine synthetase: metK (METDI4098).
2. S-Adenosyl-L-methionine => S-Adenosyl-L-homocysteine. Reaction R04858. No gene is listed for this step.
3. S-Adenosyl-L-homocysteine => L-Homocysteine. S-Adenosyl-L-homocysteine + H2O <=> Adenosine + L-Homocysteine (R00192, EC 3.13.2.1). Catalysed by adenosylhomocysteinase: ahcY (METDI5468).
4. L-Serine + L-Homocysteine => L-Cystathionine. Reaction R01290. No gene is listed for this step.

Further reactions
- 5'-Methylthioadenosine => S-Methyl-5-thio-D-ribose 1-phosphate. 5'-Methylthioadenosine + Orthophosphate <=> Adenine + S-Methyl-5-thio-D-ribose 1-phosphate (R01402, EC 2.4.2.28). Catalysed by 5'-methylthioadenosine phosphorylase: METDI3275; purine-nucleoside/S-methyl-5'-thioadenosine phosphorylase / adenosine deaminase: METDI3652.
- S-Methyl-5-thio-D-ribose 1-phosphate <=> S-Methyl-5-thio-D-ribulose 1-phosphate (R04420, EC 5.3.1.23). Catalysed by methylthioribose-1-phosphate isomerase: METDI0643.
- Methanethiol => L-Methionine. O-Acetyl-L-homoserine + Methanethiol <=> L-Methionine + Acetate (R00651, EC 2.5.1.49). Catalysed by O-acetylhomoserine (thiol)-lyase: metY-2 (METDI3271), metY-4 (METDI3937), metY-1 (METDI4123), metY-3 (METDI5656).
- L-Homoserine => O-Acetyl-L-homoserine. Acetyl-CoA + L-Homoserine <=> CoA + O-Acetyl-L-homoserine (R01776, EC 2.3.1.31). Catalysed by homoserine O-acetyltransferase/O-succinyltransferase: metX, METDI4178, METDI5061; homoserine O-succinyltransferase/O-acetyltransferase: METDI5657.
- O-Acetyl-L-homoserine => L-Homocysteine. O-Acetyl-L-homoserine + Hydrogen sulfide <=> L-Homocysteine + Acetate (R01287, EC 2.5.1.49). Catalysed by O-acetylhomoserine (thiol)-lyase: metY-2, metY-4, metY-1, metY-3.
- O-Acetyl-L-homoserine => L-Homocysteine. O-Acetyl-L-homoserine + Thiosulfate + Thioredoxin + H+ <=> L-Homocysteine + Sulfite + Thioredoxin disulfide + Acetate (R02026). Catalysed by cystathionine gamma-synthase: METDI3626, metB; O-acetylhomoserine (thiol)-lyase: metY-2, metY-4, metY-1, metY-3.
- O-Acetyl-L-homoserine => L-Cystathionine. O-Acetyl-L-homoserine + L-Cysteine <=> L-Cystathionine + Acetate (R03217, EC 2.5.1.48). Catalysed by cystathionine gamma-synthase: METDI3626, metB.
- O-Succinyl-L-homoserine => 2-Oxobutanoate. O-Succinyl-L-homoserine + H2O <=> 2-Oxobutanoate + Succinate + Ammonia (R00999, EC 2.5.1.48). Catalysed by cystathionine gamma-synthase: METDI3626, metB.
- 2-Oxobutanoate <=> (S)-2-Aminobutanoate. (S)-2-Aminobutanoate + 2-Oxoglutarate <=> 2-Oxobutanoate + L-Glutamate (R10991, EC 2.6.1.42). Catalysed by branched-chain amino acid aminotransferase: METDI3320, METDI4893, METDI5654.
- (S)-2-Aminobutanoate => gamma-L-Glutamyl-L-2-aminobutyrate. ATP + L-Glutamate + (S)-2-Aminobutanoate <=> ADP + Orthophosphate + gamma-L-Glutamyl-L-2-aminobutyrate (R10993, EC 6.3.2.2). Catalysed by glutamate---cysteine ligase: gshA (METDI1043).
- O-Succinyl-L-homoserine => L-Homocysteine. O-Succinyl-L-homoserine + Hydrogen sulfide <=> L-Homocysteine + Succinate (R01288, EC 2.5.1.48). Catalysed by cystathionine gamma-synthase: METDI3626, metB.
- L-Cysteine <=> Pyruvate. L-Cysteine + H2O <=> Hydrogen sulfide + Pyruvate + Ammonia (R00782, EC 4.4.1.13). Catalysed by cysteine-S-conjugate beta-lyase: metC.
- 3-Sulfino-L-alanine => 3-Sulfinylpyruvate. 3-Sulfino-L-alanine + 2-Oxoglutarate <=> 3-Sulfinylpyruvate + L-Glutamate (R02619, EC 2.6.1.1). Catalysed by aspartate aminotransferase: aatA (METDI2836).
- Mercaptopyruvate => Pyruvate. Mercaptopyruvate + Thioredoxin <=> Hydrogen sulfide + Pyruvate + Thioredoxin disulfide (R03105, EC 2.8.1.2). Catalysed by thiosulfate/3-mercaptopyruvate sulfurtransferase: sseA (METDI3301).
- L-Cysteine <=> Mercaptopyruvate. L-Cysteine + 2-Oxoglutarate <=> Mercaptopyruvate + Glutamate (R00896, EC 2.6.1.1). Catalysed by aspartate aminotransferase: aatA.
- L-Cysteate <=> 3-Sulfopyruvate. L-Cysteate + 2-Oxoglutarate <=> 3-Sulfopyruvate + L-Glutamate (R02433, EC 2.6.1.1). Catalysed by aspartate aminotransferase: aatA.
- L-Cysteate => HSO3- + Pyruvate. L-Cysteate + H2O <=> Pyruvate + HSO3- + Ammonia (R07634, EC 4.4.1.25). Catalysed by L-cysteate sulfo-lyase: dcyD (METDI3140).
- L-Cystine => Thiocysteine. L-Cystine + H2O <=> Pyruvate + Ammonia + Thiocysteine (R02408, EC 4.4.1.13). Catalysed by cysteine-S-conjugate beta-lyase: metC.
- L-Serine => Dehydroalanine. L-Serine <=> Dehydroalanine + H2O (R00590, EC 4.3.1.17). Catalysed by L-serine dehydratase: sdaB (METDI4704).
- O-Phospho-L-serine <=> 3-Phosphonooxypyruvate. O-Phospho-L-serine + 2-Oxoglutarate <=> 3-Phosphonooxypyruvate + L-Glutamate (R04173, EC 2.6.1.52). Catalysed by phosphoserine aminotransferase: serC1 (METDI0640), serC2 (METDI4482).
- 3-Phosphonooxypyruvate <=> 3-Phospho-D-glycerate. 3-Phospho-D-glycerate + NAD+ <=> 3-Phosphonooxypyruvate + NADH + H+ (R01513, EC 1.1.1.95). Catalysed by D-3-phosphoglycerate dehydrogenase / 2-oxoglutarate reductase: serA (METDI0094), serA2 (METDI0641), serA (p1METDI0026).
- O-Phospho-L-serine => L-Cysteine. O-Phospho-L-serine + Hydrogen sulfide <=> L-Cysteine + Orthophosphate (R07274, EC 2.5.1.47). Catalysed by cysteine synthase: cysK.
- L-Methionine S-oxide => L-Methionine. L-Methionine + Thioredoxin disulfide + H2O <=> L-Methionine S-oxide + Thioredoxin (R02025, EC 1.8.4.14). Catalysed by L-methionine (R)-S-oxide reductase: METDI4622.
- (2R)-3-Sulfolactate <=> 3-Sulfopyruvate. (2R)-3-Sulfolactate + NAD+ <=> 3-Sulfopyruvate + NADH + H+ (R07136, EC 1.1.1.37). Catalysed by malate dehydrogenase: mdh (METDI2311).
- D-Cysteate + H2O <=> Pyruvate + HSO3- + Ammonia (R13759). Catalysed by L-cysteate sulfo-lyase: dcyD.

Modules complete in this genome
- Cysteine biosynthesis, serine => cysteine (M00021)
- Methionine biosynthesis, aspartate => homoserine => methionine (M00017)
